Fatty acids biosynthesis in Aeoliella mucimassa Pan181

Genome GCF_007748035.1 (Planctomycetota); 14 of 15 orthologous groups present.

- AccA, Acetyl-CoA carboxylase alpha subunit (COG0825; EC 6.4.1.2): Pan181_RS09815 (WP_145246652.1, 324 aa)
  hydrogencarbonate + acetyl-CoA + ATP = malonyl-CoA + ADP + phosphate + H(+)
- AccB, Biotin carboxyl carrier protein (COG0511): Pan181_RS04740 (WP_197528914.1, 609 aa), Pan181_RS12215 (WP_145247101.1, 165 aa)
- AccD, Acetyl-CoA carboxylase beta subunit (COG0777; EC 6.4.1.2): Pan181_RS01175 (WP_145245097.1, 295 aa)
  hydrogencarbonate + acetyl-CoA + ATP = malonyl-CoA + ADP + phosphate + H(+)
- FabD, Malonyl CoA-acyl carrier protein transacylase (COG0331; EC 2.3.1.39): Pan181_RS04070 (WP_145245607.1, 303 aa), Pan181_RS15905 (WP_145248047.1, 311 aa)
  holo-[ACP] + malonyl-CoA = malonyl-[ACP] + CoA
- FabH, 3-oxoacyl-[acyl-carrier-protein] synthase III (COG0332; EC 2.3.1.41;EC 2.3.1.180): Pan181_RS08040 (WP_231943785.1, 344 aa), Pan181_RS16135 (WP_145248139.1, 356 aa)
  a fatty acyl-[ACP] + malonyl-[ACP] + H(+) = a 3-oxoacyl-[ACP] + holo-[ACP] + CO2; malonyl-[ACP] + acetyl-CoA + H(+) = 3-oxobutanoyl-[ACP] + CO2 + CoA
- FabG, 3-oxoacyl-[acyl-carrier-protein] reductase (COG1028; EC 1.1.1.100): Pan181_RS00875 (WP_145245040.1, 2486 aa), Pan181_RS01085 (WP_145245080.1, 249 aa), Pan181_RS02220 (WP_145245281.1, 243 aa), Pan181_RS04065 (WP_145245606.1, 253 aa), Pan181_RS04700 (WP_145245722.1, 260 aa), Pan181_RS06315 (WP_231943769.1, 253 aa), Pan181_RS12135 (WP_145247086.1, 259 aa), Pan181_RS13525 (WP_145247325.1, 253 aa), Pan181_RS13610 (WP_145247340.1, 256 aa), Pan181_RS14490 (WP_197528359.1, 411 aa), Pan181_RS14610 (WP_145247610.1, 248 aa), Pan181_RS14760 (WP_145247654.1, 266 aa), Pan181_RS15230 (WP_145247807.1, 247 aa), Pan181_RS20260 (WP_231943655.1, 250 aa), Pan181_RS20735 (WP_145249682.1, 251 aa)
  a (3R)-hydroxyacyl-[ACP] + NADP(+) = a 3-oxoacyl-[ACP] + NADPH + H(+)
- FabA, 3-hydroxymyristoyl/3-hydroxydecanoyl-[acyl carrier protein] dehydratase (COG0764; EC 4.2.1.59): Pan181_RS00320 (WP_145244936.1, 181 aa), Pan181_RS00330 (WP_145244938.1, 166 aa), Pan181_RS07940 (WP_145246320.1, 173 aa), Pan181_RS16115 (WP_145248131.1, 145 aa)
  a (3R)-hydroxyacyl-[ACP] = a (2E)-enoyl-[ACP] + H2O
- FabI, Enoyl-[acyl-carrier-protein] reductase (COG0623; EC 1.3.1.9): Pan181_RS12670 (WP_145247182.1, 271 aa), Pan181_RS16125 (WP_145248135.1, 275 aa)
  a 2,3-saturated acyl-[ACP] + NAD(+) = a (2E)-enoyl-[ACP] + NADH + H(+)
- FabB, 3-oxoacyl-[acyl-carrier-protein] synthase (COG0304; EC 2.3.1.41): Pan181_RS00315 (WP_145244935.1, 424 aa), Pan181_RS01070 (WP_145245077.1, 419 aa), Pan181_RS03965 (WP_145245589.1, 440 aa), Pan181_RS04055 (WP_145245604.1, 412 aa), Pan181_RS16280 (WP_145248188.1, 414 aa)
  a fatty acyl-[ACP] + malonyl-[ACP] + H(+) = a 3-oxoacyl-[ACP] + holo-[ACP] + CO2
- PaaJ, Acetyl-CoA acetyltransferase (COG0183; EC 2.3.1.9): Pan181_RS14615 (WP_145247612.1, 393 aa), Pan181_RS23950 (WP_145251212.1, 386 aa)
  2 acetyl-CoA = acetoacetyl-CoA + CoA
- FadB, 3-hydroxyacyl-CoA dehydrogenase (COG1250; EC 1.1.1.35): Pan181_RS14790 (WP_145247666.1, 316 aa), Pan181_RS23955 (WP_145251214.1, 716 aa)
  a (3S)-3-hydroxyacyl-CoA + NAD(+) = a 3-oxoacyl-CoA + NADH + H(+)
- CaiD, Enoyl-CoA hydratase/carnithine racemase (COG1024; EC 4.2.1.17;EC 4.2.1.149): Pan181_RS19240 (WP_145249183.1, 269 aa), Pan181_RS23955 (WP_145251214.1, 716 aa)
  (1) a 4-saturated-(3S)-3-hydroxyacyl-CoA = a (3E)-enoyl-CoA + H2O. (2) a (3S)-3-hydroxyacyl-CoA = a (2E)-enoyl-CoA + H2O; (R)-carnitinyl-CoA = crotonobetainyl-CoA + H2O
- CaiA, Acyl-CoA dehydrogenase (COG1960; EC 1.3.99.-): Pan181_RS06835 (WP_145246117.1, 366 aa), Pan181_RS23835 (WP_197528651.1, 647 aa)
- AcpP, Acyl carrier protein (COG0236): Pan181_RS00325 (WP_145244937.1, 128 aa), Pan181_RS00875 (WP_145245040.1, 2486 aa), Pan181_RS02520 (WP_231943838.1, 82 aa), Pan181_RS04060 (WP_145245605.1, 79 aa), Pan181_RS08390 (WP_197529046.1, 1136 aa), Pan181_RS16275 (WP_145248186.1, 86 aa), Pan181_RS19070 (WP_145249127.1, 739 aa), Pan181_RS26870 (WP_145246771.1, 227 aa)
Not found in this genome: AccC (COG0439)
